Organism: Chondrus crispus
Source: MapMan bin assignment (Mercator4 X4, Ensembl Plants 39)

Genes assigned to this bin (1):
- CHC_T00003011001 (hypothetical protein)

MapMan bin: RNA processing > RNA decay > deadenylation-dependent mechanism > mRNA deadenylation > CCR4-NOT complex > NOT4 component
Identifier: 16.8.3.1.2.6
Parent bin: RNA processing > RNA decay > deadenylation-dependent mechanism > mRNA deadenylation > CCR4-NOT complex
